Organism: Dokdonella immobilis. Proteins placed by automatic annotation (unreviewed entries).

Member: glycine hydroxymethyltransferase (EC 2.1.2.1). Genes: glyA (SAMN05216289_10457, A0A1I4W7L9)
  (6R)-5,10-methylene-5,6,7,8-tetrahydrofolate + glycine + H2O = (6S)-5,6,7,8-tetrahydrofolate + L-serine [RHEA:15481]
Member: methylenetetrahydrofolate reductase (NADH) (EC 1.5.1.54); methylenetetrahydrofolate reductase [NAD(P)H] (EC 1.5.1.20). Genes: SAMN05216289_11913 (A0A1I4YQQ6)
  (6S)-5-methyl-5,6,7,8-tetrahydrofolate + NAD(+) = (6R)-5,10-methylene-5,6,7,8-tetrahydrofolate + NADH + H(+) [RHEA:19821]
Member: methylenetetrahydrofolate dehydrogenase (NADP(+)) (EC 1.5.1.5); methenyltetrahydrofolate cyclohydrolase (EC 3.5.4.9). Genes: folD (SAMN05216289_105119, A0A1I4WK32)
  (6R)-5,10-methylene-5,6,7,8-tetrahydrofolate + NADP(+) = (6R)-5,10-methenyltetrahydrofolate + NADPH [RHEA:22812]
  (6R)-5,10-methenyltetrahydrofolate + H2O = (6R)-10-formyltetrahydrofolate + H(+) [RHEA:23700]

Pathway: tetrahydrofolate interconversion (one-carbon metabolism) in Dokdonella immobilis.
